Organism: Paralcaligenes ureilyticus. Proteins placed by automatic annotation (unreviewed entries).

Member: thymidylate synthase (EC 2.1.1.45). Genes: thyA (EDC26_101223, A0A4R3MF99)
  dUMP + (6R)-5,10-methylene-5,6,7,8-tetrahydrofolate = 7,8-dihydrofolate + dTMP [RHEA:12104]

Pathway: dTTP biosynthesis (pyrimidine metabolism) in Paralcaligenes ureilyticus.
